Multi-process regulation > SnRK1-kinase regulatory system > SnRK1 protein kinase complex > regulatory subunit betagamma
Brassica oleracea, MapMan bin assignment (PLAZA 5.0)

Identifier: 27.3.1.4
Parent bin: Multi-process regulation > SnRK1-kinase regulatory system > SnRK1 protein kinase complex

Genes assigned to this bin (3):
- BolC8t52498H
- BolC8t48881H
- BolC5t29460H
